Regulation of seed size

Organism: Glycine max
Source: Plant Reactome R-GMA-9035605

Inferred computationally, by protein orthology, from the curated rice pathway; names of forms and residue numbers follow that pathway's proteins.

Parent pathway: Seed development
Child pathways:
- Brassinosteroid signaling
- Auxin signalling

Steps (the source gives no order; links and order are inferred where one step's product is used by another):

(1) Localization of GRF4
Inputs: Homologues of GRF4 [cytosol]
Outputs: Homologues of GRF4 [nucleoplasm]
Where:
  Homologues of GRF4 = any of GRF2, GRF13, GRF10, GRF11
Leads to: step 2

(2) GRF4 and GIF1 (Transcription factor:coactivator) complex formation
Inputs: Homologues of GRF4 + Homologues of GIF1
Outputs: GRF4:GIF1
Location: nucleoplasm
Where:
  Homologues of GIF1 = any of LOC100801134, LOC100787707, LOC100809843, LOC100812917
  GRF4:GIF1 = complex of Homologues of GRF4, Homologues of GIF1

(3) Localization of SPL13
Inputs: Homologues of SPL13 [cytosol]
Outputs: Homologues of SPL13 [nucleoplasm]
Where:
  Homologues of SPL13 = any of GLYMA_13G177400, LOC100800646, LOC100782285, LOC100779599, LOC100817597, LOC100787416

(4) Localization of SPL14
Inputs: Homologues of IPA1 (SPL14) [cytosol]
Outputs: Homologues of IPA1 (SPL14) [nucleoplasm]
Where:
  Homologues of IPA1 (SPL14) = any of SPL9D, SPL9C

(5) Localization of GRF6
Inputs: Homologues of GRF6 [cytosol]
Outputs: Homologues of GRF6 [nucleoplasm]
Where:
  Homologues of GRF6 = any of GRF22, GRF18, GRF19, GRF21

Members (sub-pathways included) (183): AFB3A, AFB3B, AUX28, BEHL1, BES1-1, BES1-10, BES1-11, BES1-12, BES1-4, BES1-6, BES1-9, BIN2, BZL2, BZL3, GF14A, GF14B, GLYMA_01G039300, GLYMA_02G069400, GLYMA_02G162100, GLYMA_05G143800, GLYMA_07G028000, GLYMA_07G164600, GLYMA_08G148300, GLYMA_08G200700, GLYMA_09G176300, GLYMA_10G150000, GLYMA_13G117100, GLYMA_13G140600, GLYMA_13G177400, GLYMA_15G078800, GLYMA_19G128800, GLYMA_19G168500, GLYMA_20G208500, GLYMA_20G210400, GRF10, GRF11, GRF13, GRF18, GRF19, GRF2, GRF21, GRF22, LOC100499872, LOC100527033, LOC100527448, LOC100775812, LOC100775877, LOC100776048, LOC100776213, LOC100777441, LOC100777890, LOC100778135, LOC100778529, LOC100779400, LOC100779448, LOC100779599, LOC100779909, LOC100780892, LOC100781660, LOC100781847, LOC100782285, LOC100782777, LOC100783140, LOC100783950, LOC100784312, LOC100784531, LOC100784866, LOC100785464, LOC100786173, LOC100786908, LOC100786941, LOC100787416, LOC100787707, LOC100788040, LOC100788319, LOC100788485, LOC100789058, LOC100789143, LOC100789906, LOC100790282, LOC100790289, LOC100790406, LOC100790801, LOC100791442, LOC100792998, LOC100793000, LOC100793224, LOC100793575, LOC100793576, LOC100793822, LOC100794029, LOC100795156, LOC100795203, LOC100795258, LOC100795749, LOC100795759, LOC100796447, LOC100796522, LOC100796888, LOC100796970, LOC100797082, LOC100797758, LOC100798219, LOC100798408, LOC100798719, LOC100799244, LOC100799449, LOC100799582, LOC100799748, LOC100799915, LOC100800166, LOC100800646, LOC100800771, LOC100800999, LOC100801108, LOC100801134, LOC100802451, LOC100802639, LOC100802672, LOC100803053, LOC100803498, LOC100803721, LOC100803754, LOC100804423, LOC100804593, LOC100804628, LOC100804782, LOC100805035, LOC100805081, LOC100805538, LOC100806203, LOC100806699, LOC100806839, LOC100807329, LOC100807531, LOC100807697, LOC100807836, LOC100808016, LOC100808119, LOC100808198, LOC100808421, LOC100808472, LOC100809465, LOC100809843, LOC100810013, LOC100810237, LOC100810558, LOC100810924, LOC100811438, LOC100812326, LOC100812801, LOC100812917, LOC100813003, LOC100814339, LOC100814686, LOC100814863, LOC100815450, LOC100815724, LOC100815956, LOC100816054, LOC100817372, LOC100817449, LOC100817597, LOC100818234, LOC100818376, LOC100819023, LOC100820506, PIF4A, PIF4B, PIN1A, PIN1B, PIN3A, PIN3B, PIN3D, SGF14J, SGF14M, SLR1, SPL9C, SPL9D, TIR1A, TIR1B, TIR1C, TIR1D